Pathway: Exopolysaccharide biosynthesis - Actinomyces naeslundii
KEGG pathway ane00543
Organism: Actinomyces naeslundii (Prokaryotes > Bacteria > Actinomycetota > Actinomyces)
The steps and any description are KEGG's general ones. This genome's genes are matched to them by orthology.
Class: Metabolism > Glycan biosynthesis and metabolism

Extracellular polysaccharides or exopolysaccharides (EPS) are diverse macromolecules synthesized by microorganisms and secreted into the surrounding environment. Major parts of biofilms for bacterial communities are formed by exopolysaccharides, such as colonic acid, alginate, Psl polysaccharide, poly-N-acetyl-glucosamine and vibrio polysaccharide. Other examples of EPSs include amylovoran and stewartan in plant-pathogenic bacteria, as well as industrially used xanthan.

## Genes
  rfe (ATCC27039_03240): undecaprenyl-phosphate alpha-N-acetylglucosaminyl 1-phosphate transferase [K02851; EC 2.7.8.33, 2.7.8.35]
  ATCC27039_13950: serine acetyltransferase [K00640; EC 2.3.1.30]
